4-aminobutanoate degradation in Suricata suricatta

Class: Amino-acid degradation. Proteins placed by automatic annotation (unreviewed entries).

Member: succinate-semialdehyde dehydrogenase (NAD(+)) (EC 1.2.1.24); succinate-semialdehyde dehydrogenase [NAD(P)(+)] (EC 1.2.1.16). Genes: ALDH5A1 (A0A673U4A8)
  succinate semialdehyde + NAD(+) + H2O = succinate + NADH + 2 H(+) [RHEA:13217]
